Regulon: Ciclev10009128m.g targets
Species: Citrus clementina
Database: PlantRegMap
Method: promoter scan with the factor's binding motif, no further support

Genes with the motif in their promoter (329):
Ciclev10024127m.g Ciclev10003673m.g Ciclev10015680m.g Ciclev10026750m.g Ciclev10015241m.g Ciclev10024882m.g Ciclev10013826m.g Ciclev10028859m.g Ciclev10017872m.g Ciclev10020328m.g Ciclev10028315m.g Ciclev10031325m.g Ciclev10008674m.g Ciclev10007592m.g Ciclev10033543m.g Ciclev10010041m.g Ciclev10003312m.g Ciclev10016632m.g Ciclev10014243m.g Ciclev10008999m.g Ciclev10029410m.g Ciclev10027822m.g Ciclev10003325m.g Ciclev10018090m.g Ciclev10030083m.g
Ciclev10012428m.g Ciclev10031239m.g Ciclev10019034m.g Ciclev10022162m.g Ciclev10029976m.g Ciclev10029407m.g Ciclev10020224m.g Ciclev10025742m.g Ciclev10002029m.g Ciclev10002505m.g Ciclev10004733m.g Ciclev10002542m.g Ciclev10017011m.g Ciclev10022380m.g Ciclev10011749m.g Ciclev10032624m.g Ciclev10027617m.g Ciclev10008324m.g Ciclev10016214m.g Ciclev10008389m.g Ciclev10009697m.g Ciclev10012912m.g Ciclev10030339m.g Ciclev10023355m.g Ciclev10013452m.g
Ciclev10014248m.g Ciclev10000659m.g Ciclev10012141m.g Ciclev10017781m.g Ciclev10033687m.g Ciclev10028703m.g Ciclev10018241m.g Ciclev10005565m.g Ciclev10016186m.g Ciclev10013199m.g Ciclev10014196m.g Ciclev10017660m.g Ciclev10008459m.g Ciclev10000874m.g Ciclev10002625m.g Ciclev10012993m.g Ciclev10017139m.g Ciclev10016413m.g Ciclev10020750m.g Ciclev10004342m.g Ciclev10027348m.g Ciclev10015524m.g Ciclev10002689m.g Ciclev10022157m.g Ciclev10029278m.g
Ciclev10006017m.g Ciclev10013266m.g Ciclev10009788m.g Ciclev10028011m.g Ciclev10027607m.g Ciclev10016511m.g Ciclev10005696m.g Ciclev10008490m.g Ciclev10024197m.g Ciclev10021497m.g Ciclev10006143m.g Ciclev10011329m.g Ciclev10026917m.g Ciclev10004931m.g Ciclev10014411m.g Ciclev10028137m.g Ciclev10033598m.g Ciclev10022897m.g Ciclev10014873m.g Ciclev10001457m.g Ciclev10019544m.g Ciclev10017264m.g Ciclev10020546m.g Ciclev10024054m.g Ciclev10026620m.g
Ciclev10002752m.g Ciclev10012978m.g Ciclev10015790m.g Ciclev10028670m.g Ciclev10027183m.g Ciclev10033547m.g Ciclev10032423m.g Ciclev10033830m.g Ciclev10017101m.g Ciclev10013335m.g Ciclev10011123m.g Ciclev10028834m.g Ciclev10001889m.g Ciclev10031622m.g Ciclev10009193m.g Ciclev10022689m.g Ciclev10026605m.g Ciclev10017554m.g Ciclev10033996m.g Ciclev10019566m.g Ciclev10012858m.g Ciclev10024256m.g Ciclev10017606m.g Ciclev10029876m.g Ciclev10005612m.g
Ciclev10012651m.g Ciclev10024033m.g Ciclev10022924m.g Ciclev10004901m.g Ciclev10010717m.g Ciclev10010745m.g Ciclev10017590m.g Ciclev10012048m.g Ciclev10027189m.g Ciclev10031076m.g Ciclev10014369m.g Ciclev10019830m.g Ciclev10012169m.g Ciclev10029714m.g Ciclev10013162m.g Ciclev10002733m.g Ciclev10017849m.g Ciclev10031753m.g Ciclev10028118m.g Ciclev10013561m.g Ciclev10017320m.g Ciclev10033716m.g Ciclev10020357m.g Ciclev10026110m.g Ciclev10002462m.g
Ciclev10009335m.g Ciclev10017602m.g Ciclev10029394m.g Ciclev10020911m.g Ciclev10007553m.g Ciclev10014092m.g Ciclev10009550m.g Ciclev10018218m.g Ciclev10033426m.g Ciclev10011207m.g Ciclev10022880m.g Ciclev10032209m.g Ciclev10002990m.g Ciclev10026133m.g Ciclev10002177m.g Ciclev10023118m.g Ciclev10025166m.g Ciclev10017364m.g Ciclev10033952m.g Ciclev10007776m.g Ciclev10020160m.g Ciclev10033232m.g Ciclev10000828m.g Ciclev10007232m.g Ciclev10003214m.g
Ciclev10006918m.g Ciclev10028706m.g Ciclev10010362m.g Ciclev10004762m.g Ciclev10004474m.g Ciclev10017745m.g Ciclev10010117m.g Ciclev10004581m.g Ciclev10003242m.g Ciclev10012224m.g Ciclev10006190m.g Ciclev10003573m.g Ciclev10017772m.g Ciclev10023212m.g Ciclev10010601m.g Ciclev10008260m.g Ciclev10029866m.g Ciclev10000531m.g Ciclev10000140m.g Ciclev10000775m.g Ciclev10004371m.g Ciclev10031447m.g Ciclev10006530m.g Ciclev10010065m.g Ciclev10008031m.g
Ciclev10024222m.g Ciclev10023812m.g Ciclev10014510m.g Ciclev10000919m.g Ciclev10028078m.g Ciclev10010405m.g Ciclev10016805m.g Ciclev10005892m.g Ciclev10029494m.g Ciclev10018783m.g Ciclev10024562m.g Ciclev10022620m.g Ciclev10002843m.g Ciclev10020491m.g Ciclev10021130m.g Ciclev10023066m.g Ciclev10008076m.g Ciclev10009229m.g Ciclev10019446m.g Ciclev10000550m.g Ciclev10021160m.g Ciclev10032579m.g Ciclev10028942m.g Ciclev10029277m.g Ciclev10009804m.g
Ciclev10017785m.g Ciclev10005207m.g Ciclev10006568m.g Ciclev10010771m.g Ciclev10031156m.g Ciclev10015798m.g Ciclev10024720m.g Ciclev10017345m.g Ciclev10004836m.g Ciclev10019807m.g Ciclev10031442m.g Ciclev10002565m.g Ciclev10022731m.g Ciclev10028540m.g Ciclev10014123m.g Ciclev10020184m.g Ciclev10018822m.g Ciclev10017197m.g Ciclev10023816m.g Ciclev10013421m.g Ciclev10000651m.g Ciclev10025726m.g Ciclev10006202m.g Ciclev10017034m.g Ciclev10004620m.g
Ciclev10000855m.g Ciclev10029920m.g Ciclev10023938m.g Ciclev10002687m.g Ciclev10014268m.g Ciclev10025807m.g Ciclev10009900m.g Ciclev10027560m.g Ciclev10032936m.g Ciclev10030667m.g Ciclev10025381m.g Ciclev10029893m.g Ciclev10029794m.g Ciclev10014207m.g Ciclev10013481m.g Ciclev10023447m.g Ciclev10013226m.g Ciclev10013521m.g Ciclev10022733m.g Ciclev10021307m.g Ciclev10004429m.g Ciclev10009016m.g Ciclev10005510m.g Ciclev10011407m.g Ciclev10026904m.g
Ciclev10009243m.g Ciclev10021605m.g Ciclev10010561m.g Ciclev10021171m.g Ciclev10031576m.g Ciclev10022842m.g Ciclev10000910m.g Ciclev10009261m.g Ciclev10001437m.g Ciclev10022528m.g Ciclev10015321m.g Ciclev10023576m.g Ciclev10012644m.g Ciclev10033872m.g Ciclev10000809m.g Ciclev10022248m.g Ciclev10025998m.g Ciclev10015853m.g Ciclev10000438m.g Ciclev10000688m.g Ciclev10031489m.g Ciclev10012398m.g Ciclev10004000m.g Ciclev10014333m.g Ciclev10021927m.g
Ciclev10011394m.g Ciclev10000122m.g Ciclev10005671m.g Ciclev10021469m.g Ciclev10007733m.g Ciclev10023369m.g Ciclev10014483m.g Ciclev10025950m.g Ciclev10020011m.g Ciclev10022968m.g Ciclev10018758m.g Ciclev10027000m.g Ciclev10032970m.g Ciclev10005684m.g Ciclev10013354m.g Ciclev10015109m.g Ciclev10005753m.g Ciclev10027088m.g Ciclev10030878m.g Ciclev10031911m.g Ciclev10026468m.g Ciclev10004236m.g Ciclev10023293m.g Ciclev10029178m.g Ciclev10001460m.g
Ciclev10031022m.g Ciclev10017170m.g Ciclev10007580m.g Ciclev10022244m.g
